L-cysteine biosynthesis in Psychroflexus halocasei

Class: Amino-acid biosynthesis. Proteins placed by automatic annotation (unreviewed entries).

Other members. Genes: SAMN05421540_10810 (A0A1H4CGL7)
